L-methionine biosynthesis via de novo pathway in Actinomycetospora succinea

Class: Amino-acid biosynthesis. Proteins placed by automatic annotation (unreviewed entries).

Sub-pathway: L-homoserine from L-aspartate
Step 1 of 3: aspartate kinase (EC 2.7.2.4). Genes: EV188_103112 (A0A4R6VGY1)
  L-aspartate + ATP = 4-phospho-L-aspartate + ADP [RHEA:23776]
Step 2 of 3: aspartate-semialdehyde dehydrogenase (EC 1.2.1.11). Genes: asd (EV188_103111, A0A4R6VH30)
  L-aspartate 4-semialdehyde + phosphate + NADP(+) = 4-phospho-L-aspartate + NADPH + H(+) [RHEA:24284]
Step 3 of 3: homoserine dehydrogenase (EC 1.1.1.3). Genes: EV188_101465 (A0A4R6VXE0)
  L-homoserine + NAD(+) = L-aspartate 4-semialdehyde + NADH + H(+) [RHEA:15757]
  L-homoserine + NADP(+) = L-aspartate 4-semialdehyde + NADPH + H(+) [RHEA:15761]

Sub-pathway: L-methionine from L-homocysteine (MetE route)
Step 1 of 1: 5-methyltetrahydropteroyltriglutamate--homocysteine S-methyltransferase (EC 2.1.1.14). Genes: metE (EV188_102238, A0A4R6VHN7)
  5-methyltetrahydropteroyltri-L-glutamate + L-homocysteine = tetrahydropteroyltri-L-glutamate + L-methionine [RHEA:21196]

Sub-pathway: L-methionine from L-homocysteine (MetH route)
Step 1 of 1: methionine synthase (EC 2.1.1.13). Genes: EV188_10897 (A0A4V3D8H0)
  (6S)-5-methyl-5,6,7,8-tetrahydrofolate + L-homocysteine = (6S)-5,6,7,8-tetrahydrofolate + L-methionine [RHEA:11172]

Sub-pathway: O-acetyl-L-homoserine from L-homoserine
Step 1 of 1: homoserine O-acetyltransferase (EC 2.3.1.31). Genes: metXA (EV188_109190, A0A4R6UUU4)
  L-homoserine + acetyl-CoA = O-acetyl-L-homoserine + CoA [RHEA:13701]
